Organism: Mycolicibacterium poriferae. Proteins placed by automatic annotation (unreviewed entries).

Other members. Genes: pks11 (MPOR_14840, A0A6N4V8V2), acpM (MPOR_39280, A0A6N4VAZ1)

Pathway: fatty acid biosynthesis (lipid metabolism) in Mycolicibacterium poriferae.
